A KEGG organism pathway
Organism: Glutamicibacter creatinolyticus (Prokaryotes > Bacteria > Actinomycetota > Glutamicibacter)
Derived from the reference map by orthology, which does not show that the pathway is active here.

Reaction sequence 1 (genes listed for only part of it):
(1) Pyruvate => (R)-2-Methylmalate. Reaction R07399. No gene is listed for this step.
(2) (R)-2-Methylmalate <=> 2-Methylmaleate. (R)-2-Methylmalate <=> 2-Methylmaleate + H2O (R03896, EC 4.2.1.35). Catalysed by 3-isopropylmalate/(R)-2-methylmalate dehydratase large subunit: leuC (GcLGCM259_1217); 3-isopropylmalate/(R)-2-methylmalate dehydratase small subunit: leuD (GcLGCM259_1218).
(3) 2-Methylmaleate <=> D-erythro-3-Methylmalate. 2-Methylmaleate + H2O <=> D-erythro-3-Methylmalate (R03898, EC 4.2.1.35). Catalysed by 3-isopropylmalate/(R)-2-methylmalate dehydratase large subunit: leuC; 3-isopropylmalate/(R)-2-methylmalate dehydratase small subunit: leuD.
(4) D-erythro-3-Methylmalate <=> 2-Oxobutanoate. 2-Oxobutanoate + CO2 + NADH + H+ <=> D-erythro-3-Methylmalate + NAD+ (R00994, EC 1.1.1.85). Catalysed by 3-isopropylmalate dehydrogenase: leuB (GcLGCM259_1202).

Further reactions:
* Pyruvate => (S)-2-Acetolactate. (S)-2-Acetolactate + CO2 <=> 2 Pyruvate (R00226, EC 2.2.1.6). Catalysed by acetolactate synthase I/II/III large subunit: ilvG_1 (GcLGCM259_0489), GcLGCM259_1159, GcLGCM259_2655; acetolactate synthase I/III small subunit: GcLGCM259_1160.
* Itaconate <=> Itaconyl-CoA. ATP + Itaconate + CoA <=> ADP + Orthophosphate + Itaconyl-CoA (R02404, EC 6.2.1.5). Catalysed by succinyl-CoA synthetase alpha subunit: sucD (GcLGCM259_0475); succinyl-CoA synthetase beta subunit: sucC (GcLGCM259_0474).

This pathway is C5-Branched dibasic acid metabolism - Glutamicibacter creatinolyticus.
KEGG pathway gcr00660
Class: Metabolism > Carbohydrate metabolism
